Organism: Mandrillus leucophaeus. Proteins placed by automatic annotation (unreviewed entries).

Sub-pathway: FMN from riboflavin (ATP route)
Step 1 of 1: riboflavin kinase (EC 2.7.1.26). Genes: ENSMLEG00000034323.1 (A0A2K5YXC6)
  riboflavin + ATP = FMN + ADP + H(+) [RHEA:14357]

Not placed at a step:
Other members. Genes: ENSMLEG00000016312.1 (A0A2K5XK92), ENSMLEG00000036117.1 (A0A2K5Z7U7)

Pathway: FMN biosynthesis (cofactor biosynthesis) in Mandrillus leucophaeus.
